Glycosphingolipid biosynthesis - lacto and neolacto series - Pimephales promelas (fathead minnow)
KEGG pathway pprm00601
Organism: Pimephales promelas (fathead minnow) (Eukaryotes > Animals > Fishes > Cypriniformes)
Genes are placed on KEGG's reference pathway by orthology. The organism may not use every step.
Class: Metabolism > Glycan biosynthesis and metabolism

Glycosphingolipid biosynthesis, lacto-series, LacCer => Lc4Cer (module M00070, complete in this genome):
1. Lactosylceramide => Lc3Cer. UDP-N-acetyl-D-glucosamine + Lactosylceramide <=> UDP + Lc3Cer (R05971, EC 2.4.1.206). Catalysed by beta-1,3-N-acetylglucosaminyltransferase 5: b3gnt5a (120468908), b3gnt5b (120471465).
2. Lc3Cer => Lc4Cer. UDP-D-galactose + Lc3Cer <=> UDP + Lc4Cer (R06006, EC 2.4.1.86). Catalysed by beta-1,3-galactosyltransferase 1: b3galt1b (120487353), b3galt1a (120491309); beta-1,3-galactosyltransferase 2: b3galt8 (120470043), b3galt2 (120477216), 120482565, 120492742, 120495192, 120495212, 120495227, b3galt10.1 (120495242), 120495465, 120495466.

Further reactions:
* Lc3Cer => Paragloboside. UDP-D-galactose + Lc3Cer <=> UDP + Paragloboside (R05977, EC 2.4.1.275, 2.4.1.-). Catalysed by beta-1,4-galactosyltransferase 1: b4galt1l (120460852), b4galt1 (120478308); beta-1,4-galactosyltransferase 2: b4galt2 (120490921); beta-1,4-galactosyltransferase 3: si:dkey-199f5.8 (120462254), b4galt3 (120463390); beta-1,4-galactosyltransferase 4: b4galt4 (120472161).
* Lc4Cer => 3'-isoLM1. CMP-N-acetylneuraminate + Lc4Cer <=> CMP + 3'-isoLM1 (R06153, EC 2.4.3.6). Catalysed by N-acetyllactosaminide alpha-2,3-sialyltransferase (sialyltransferase 6): st3gal3a (120460821), st3gal3b (120482146); beta-galactoside alpha-2,3-sialyltransferase (sialyltransferase 4C): st3gal4 (120460009).
* Paragloboside => nLc5Cer. UDP-N-acetyl-D-glucosamine + Paragloboside <=> UDP + nLc5Cer (R05975, EC 2.4.1.149). Catalysed by N-acetyllactosaminide beta-1,3-N-acetylglucosaminyltransferase: 120460930, 120460931, b3gnt2b (120465070), b3gnt2a (120489093), 120494500; beta-1,3-N-acetylglucosaminyltransferase 3: b3gnt3.4 (120474104), 120474110.
* nLc5Cer => nLc6Cer. UDP-D-galactose + nLc5Cer <=> UDP + nLc6Cer (R06033, EC 2.4.1.-). Catalysed by beta-1,4-galactosyltransferase 1: b4galt1l, b4galt1; beta-1,4-galactosyltransferase 3: si:dkey-199f5.8, b4galt3; beta-1,4-galactosyltransferase 4: b4galt4.
* nLc6Cer => nLc7Cer. UDP-N-acetyl-D-glucosamine + nLc6Cer <=> UDP + nLc7Cer (R05974, EC 2.4.1.149). Catalysed by N-acetyllactosaminide beta-1,3-N-acetylglucosaminyltransferase: 120460930, 120460931, b3gnt2b, b3gnt2a, 120494500; beta-1,3-N-acetylglucosaminyltransferase 3: b3gnt3.4, 120474110.
* VI2Fuc-nLc6 => (Gal)3 (Glc)1 (GlcNAc)2 (LFuc)2 (Cer)1. GDP-L-fucose + VI2Fuc-nLc6 <=> GDP + G00081 (R06076, EC 2.4.1.152). Catalysed by 4-galactosyl-N-acetylglucosaminide 3-alpha-L-fucosyltransferase: fut9a (120479298); galactoside alpha-1,3-fucosyltransferase 4: 120464690.
* (Gal)3 (Glc)1 (GlcNAc)2 (LFuc)2 (Cer)1 => Trifucosyl Lewis y. GDP-L-fucose + G00081 <=> GDP + Trifucosyl Lewis y (R06227, EC 2.4.1.152, 2.4.1.-). Catalysed by 4-galactosyl-N-acetylglucosaminide 3-alpha-L-fucosyltransferase: fut9a; galactoside alpha-1,3-fucosyltransferase 4: 120464690.
* nLc6Cer => V3Fuc-nLc6Cer. GDP-L-fucose + nLc6Cer <=> GDP + V3Fuc-nLc6Cer (R06038, EC 2.4.1.152, 2.4.1.-). Catalysed by 4-galactosyl-N-acetylglucosaminide 3-alpha-L-fucosyltransferase: fut9a; galactoside alpha-1,3-fucosyltransferase 4: 120464690.
* V3Fuc-nLc6Cer => V3Fuc,III3Fuc-nLc6Cer. GDP-L-fucose + V3Fuc-nLc6Cer <=> GDP + V3Fuc,III3Fuc-nLc6Cer (R06221, EC 2.4.1.152, 2.4.1.-). Catalysed by 4-galactosyl-N-acetylglucosaminide 3-alpha-L-fucosyltransferase: fut9a; galactoside alpha-1,3-fucosyltransferase 4: 120464690.
* nLc6Cer => III3Fuc-nLc6Cer. GDP-L-fucose + nLc6Cer <=> GDP + III3Fuc-nLc6Cer (R06230, EC 2.4.1.152, 2.4.1.-). Catalysed by 4-galactosyl-N-acetylglucosaminide 3-alpha-L-fucosyltransferase: fut9a; galactoside alpha-1,3-fucosyltransferase 4: 120464690.
* IV2Fuc-nLc4Cer => III3,IV2Fuc-nLc4Cer. GDP-L-fucose + IV2Fuc-nLc4Cer <=> GDP + III3,IV2Fuc-nLc4Cer (R06095, EC 2.4.1.152, 2.4.1.-). Catalysed by 4-galactosyl-N-acetylglucosaminide 3-alpha-L-fucosyltransferase: fut9a; galactoside alpha-1,3-fucosyltransferase 4: 120464690.
* Paragloboside => III3Fuc-nLc4Cer. GDP-L-fucose + Paragloboside <=> GDP + III3Fuc-nLc4Cer (R06025, EC 2.4.1.152, 2.4.1.-). Catalysed by 4-galactosyl-N-acetylglucosaminide 3-alpha-L-fucosyltransferase: fut9a; galactoside alpha-1,3-fucosyltransferase 4: 120464690.
* Sialyl-3-paragloboside => 3',8'-LD1. CMP-N-acetylneuraminate + Sialyl-3-paragloboside <=> CMP + 3',8'-LD1 (R06032, EC 2.4.3.8). Catalysed by alpha-N-acetylneuraminate alpha-2,8-sialyltransferase (sialyltransferase 8A): st8sia1 (120477091).
* Sialyl-3-paragloboside => IV3NeuAc,III3Fuc-nLc4Cer. GDP-L-fucose + Sialyl-3-paragloboside <=> GDP + IV3NeuAc,III3Fuc-nLc4Cer (R06075, EC 2.4.1.-). Catalysed by galactoside alpha-1,3-fucosyltransferase 4: 120464690; galactoside alpha-1,3-fucosyltransferase 7: 120469991, fut7 (120477329).
* nLc8Cer => (Gal)4 (Glc)1 (GlcNAc)3 (LFuc)1 (Cer)1. GDP-L-fucose + nLc8Cer <=> GDP + G00084 (R06039, EC 2.4.1.152, 2.4.1.-). Catalysed by 4-galactosyl-N-acetylglucosaminide 3-alpha-L-fucosyltransferase: fut9a; galactoside alpha-1,3-fucosyltransferase 4: 120464690.
* (Gal)4 (Glc)1 (GlcNAc)3 (LFuc)1 (Cer)1 => (Gal)4 (Glc)1 (GlcNAc)3 (LFuc)2 (Cer)1. GDP-L-fucose + G00084 <=> GDP + G00085 (R06222, EC 2.4.1.152, 2.4.1.-). Catalysed by 4-galactosyl-N-acetylglucosaminide 3-alpha-L-fucosyltransferase: fut9a; galactoside alpha-1,3-fucosyltransferase 4: 120464690.
* (Gal)4 (Glc)1 (GlcNAc)3 (LFuc)2 (Cer)1 => (Gal)4 (Glc)1 (GlcNAc)3 (LFuc)3 (Cer)1. GDP-L-fucose + G00085 <=> GDP + G00086 (R06224, EC 2.4.1.152, 2.4.1.-). Catalysed by 4-galactosyl-N-acetylglucosaminide 3-alpha-L-fucosyltransferase: fut9a; galactoside alpha-1,3-fucosyltransferase 4: 120464690.

Modules complete in this genome:
* Glycosphingolipid biosynthesis, lacto-series, LacCer => Lc4Cer (M00070)
* Glycosphingolipid biosynthesis, neolacto-series, LacCer => nLc4Cer (M00071)
